Pathway: Phototransduction - fly - Bombus pascuorum (common carder bee)
KEGG pathway bpas04745
Organism: Bombus pascuorum (common carder bee) (Eukaryotes > Animals > Insects > Hymenoptera)
The steps and any description are KEGG's general ones. This genome's genes are matched to them by orthology.
Class: Organismal Systems > Sensory system

Phototransduction is the process that converts the signal of light (photons) into a change of membrane potential in photoreceptor cells. Drosophila visual signaling is initiated with the activation of rhodopsin by light. Rhodopsin is composed of a protein, opsin, covalently linked to a chromophore, 3-hydroxy-11-cis-retinal. Upon absorption of a light photon the chromophore is isomerized from the 11-cis to the all-trans configuration which induces a structural change that activates the opsin. This photoconversion activates heterotrimeric Gq protein via GTP-GDP exchange, releasing the G(alpha)q subunit. G(alpha)q activates PLC, generating InsP3 and DAG from PIP2. DAG may further release polyunsaturated fatty acids (PUFAs) via action of DAG lipase. This reaction leads to the opening of cation-selective channels (trp and trpl genes) and causes the depolarization of the photoreceptor cells. The transduction proteins rhodopsin, G(alpha)q, PLC, PKC, TRP, and TRPL are coordinated by a polymer of INAD scaffold proteins.

Interactions and regulation (reference wiring, genes placed by orthology)
* Key: -> activation, -| inhibition, => induced expression, =| repressed expression, --- binding, -+- dissociation, ..> indirect effect, -/- lost interaction, ... state change.
* 132911515 [CALM]/132911627 [CALM]/132913679 [CALM] --- ninaC/132913089 [MYO3]
* ninaC/132913089 [MYO3] --- Arp1/132905343 [ACTB_G1]/132910987 [ACTB_G1]
* Arr2 --- ninaC/132913089 [MYO3]
* Galphaq/Ggamma30A -> Plc21C/132906252 [PLCB]/132908238 [PLCB]
* Plc21C/132906252 [PLCB]/132908238 [PLCB] -> Diacylglycerol; D-myo-Inositol 1,4,5-trisphosphate
* Diacylglycerol -> Pkc53E
* D-myo-Inositol 1,4,5-trisphosphate -> Itpr
* CaMKII -| Arr2 (phosphorylation)
* Calcium cation -> Pkc53E
* Calcium cation --- 132911515 [CALM]/132911627 [CALM]/132913679 [CALM]
* Arr2 ... Arr2

Genes
* Gprk1 (132906384): G protein-coupled receptor kinase 1 [K00910; EC 2.7.11.15]
* 132911515: calmodulin-beta-like isoform X1 [K02183]
* 132911627: calmodulin-like protein 4 [K02183]
* 132913679: calmodulin [K02183]
* Pkc53E (132907569): protein kinase C, brain isozyme isoform X1 [K02677; EC 2.7.11.13]
* CaMKII (132909770): calcium/calmodulin-dependent protein kinase type II alpha chain isoform X1 [K04515; EC 2.7.11.17]
* Ggamma30A (132913310): guanine nucleotide-binding protein G(I)/G(S)/G(O) subunit gamma-13 [K04547]
* Galphaq (132909012): guanine nucleotide-binding protein G(q) subunit alpha [K04634]
* Itpr (132907653): inositol 1,4,5-trisphosphate receptor isoform X1 [K04958]
* Arp1 (132904650): actin-5C [K05692]
* 132905343: actin, muscle [K05692]
* 132910987: actin, clone 403-like [K05692]
* 132906252: 1-phosphatidylinositol 4,5-bisphosphate phosphodiesterase-like isoform X1 [K05858; EC 3.1.4.11]
* 132908238: 1-phosphatidylinositol 4,5-bisphosphate phosphodiesterase-like [K05858; EC 3.1.4.11]
* Plc21C (132910038): 1-phosphatidylinositol 4,5-bisphosphate phosphodiesterase classes I and II isoform X1 [K05858; EC 3.1.4.11]
* ninaC (132910592): neither inactivation nor afterpotential protein C isoform X1 [K08834; EC 2.7.11.1]
* 132913089: myosin-IIIb-like isoform X1 [K08834; EC 2.7.11.1]
* trpl (132914134): transient-receptor-potential-like protein [K13803]
* Arr2 (132908571): arrestin-2 [K13805]
* 132907959: diacylglycerol lipase-beta-like isoform X1 [K13806; EC 3.1.1.116]
* inaE (132915117): diacylglycerol lipase-alpha isoform X1 [K13806; EC 3.1.1.116]
